Methane metabolism - Chryseotalea sp. WA131a
KEGG pathway chrw00680
Organism: Chryseotalea sp. WA131a (Prokaryotes > Bacteria > Bacteroidota > Chryseotalea)
Projected from a reference pathway through KEGG orthologs, so not all of it need apply to this organism.
Only part of this genome's gene assignments is listed here.
Class: Metabolism > Energy metabolism

Methane is metabolized principally by methanotrophs and methanogens in the global carbon cycle. Methanotrophs consume methane as the only source of carbon, while methanogens produce methane as a metabolic byproduct. Methylotrophs, which are microorganisms that can obtain energy for growth by oxidizing one-carbon compounds, such as methanol and methane, are situated between methanotrophs and methanogens. Methanogens can obtain energy for growth by converting a limited number of substrates to methane under anaerobic conditions. Three types of methanogenic pathways are known: CO2 to methane, methanol to methane, and acetate to methane. Methanogens use 2-mercaptoethanesulfonate (CoM; coenzyme M) as the terminal methyl carrier in methanogenesis and have four enzymes for CoM biosynthesis. Coenzyme B-Coenzyme M heterodisulfide reductase (Hdr), requiring for the final reaction steps of methanogenic pathway, is divided into two types: cytoplasmic HdrABC in most methanogens and membrane-bound HdrED in Methanosarcina species. In methanotrophs and methyltrophs methane is oxidized to form formaldehyde, which is at the diverging point for further oxidation to CO2 for energy source and assimilation for biosynthesis. There are three pathways that convert formaldehyde to C2 or C3 compounds: serine pathway, ribulose monophosphate pathway, and xylulose monophosphate pathway. The first two pathways are found in prokaryotes and the third is found in yeast. As a special case of methylotrophs, various amines can be used as carbon sources in trimethylamine metabolism.

Reactions
* 2-Phospho-D-glycerate <=> Phosphoenolpyruvate. 2-Phospho-D-glycerate <=> Phosphoenolpyruvate + H2O (R00658, EC 4.2.1.11). Catalysed by enolase 1/2/3: eno (KA713_12085).
* Oxaloacetate => (S)-Malate. (S)-Malate + NAD+ <=> Oxaloacetate + NADH + H+ (R00342, EC 1.1.1.37). Catalysed by malate dehydrogenase: mdh (KA713_00560).
* Coenzyme M 7-mercaptoheptanoylthreonine-phosphate heterodisulfide => Coenzyme B + Coenzyme M. Coenzyme M 7-mercaptoheptanoylthreonine-phosphate heterodisulfide + Dihydromethanophenazine <=> Coenzyme B + Coenzyme M + Methanophenazine (R04540, EC 1.8.98.1). Catalysed by heterodisulfide reductase subunit D: KA713_12780.
* Acetate <=> Acetyl-CoA. ATP + Acetate + CoA <=> AMP + Diphosphate + Acetyl-CoA (R00235, EC 6.2.1.1). Catalysed by acetyl-CoA synthetase: acs (KA713_13410).
* (2R)-3-Sulfolactate => 3-Sulfopyruvate. (2R)-3-Sulfolactate + NAD+ <=> 3-Sulfopyruvate + NADH + H+ (R07136, EC 1.1.1.37). Catalysed by malate dehydrogenase: mdh.
* Glycerone phosphate <=> D-Fructose 1,6-bisphosphate. D-Fructose 1,6-bisphosphate <=> Glycerone phosphate + D-Glyceraldehyde 3-phosphate (R01068, EC 4.1.2.13). Catalysed by fructose-bisphosphate aldolase, class I: KA713_19690.
* D-Fructose 1,6-bisphosphate => D-Fructose 6-phosphate. D-Fructose 1,6-bisphosphate + H2O <=> D-Fructose 6-phosphate + Orthophosphate (R00762, EC 3.1.3.11). Catalysed by fructose-1,6-bisphosphatase I: fbp (KA713_05470).
* D-Fructose 6-phosphate => D-Fructose 1,6-bisphosphate. ATP + D-Fructose 6-phosphate <=> ADP + D-Fructose 1,6-bisphosphate (R00756, EC 2.7.1.11). Catalysed by 6-phosphofructokinase 1: pfkA (KA713_05320).
* 3-Phospho-D-glycerate => 3-Phosphonooxypyruvate. 3-Phospho-D-glycerate + NAD+ <=> 3-Phosphonooxypyruvate + NADH + H+ (R01513, EC 1.1.1.95). Catalysed by D-3-phosphoglycerate dehydrogenase / 2-oxoglutarate reductase: serA (KA713_05700).
